A pathway in Danio rerio.

How the pathway is wired (the order is not curated; it follows the arrows of the diagram):
1. Alanine => 1-Deoxy-3-ketosphinganine (catalysed by sptlc1; bound by Palmitoyl-CoA)
2. 1-Deoxy-3-ketosphinganine => 1-deoxysphinganine (catalysed by kdsr)
3. 1-deoxysphinganine => 1-Deoxydihydroceramide (catalysed by (cers4b, cers1, cers2a, cers3b, cers5, cers6, [Serine metabolism]))
4. 1-Deoxydihydroceramide => 1-deoxysphinganine (catalysed by asah1a)
5. 1-Deoxydihydroceramide => 1-Deoxyceramide (catalysed by desma)
6. 1-Deoxyceramide => 1-Deoxysphingosine (catalysed by (cers4b, cers1, cers2a, cers3b, cers5, cers6))
7. 1-Deoxysphingosine => 1-Deoxyceramide (catalysed by asah1a)
8. Serine => 3-Ketosphinganine (catalysed by sptlc1; bound by Palmitoyl-CoA)
9. 3-Ketosphinganine => Sphinganine (catalysed by kdsr)
10. Sphinganine => Dihydroceramide (catalysed by (cers4b, cers1, cers2a, cers3b, cers5, cers6, [Serine metabolism]))
11. Dihydroceramide => Sphinganine (catalysed by asah1a)
12. Dihydroceramide => Ceramide (catalysed by desma)
13. Ceramide => Glucosylceramide (catalysed by ugcg)
14. Ceramide => Sphingomyelin (catalysed by (sgms2b, SGMS1 (sgms1a)))
15. Ceramide => 1-O-acyl-ceramide (catalysed by dgat1a)
16. Ceramide => Sphingosine (catalysed by (cers4b, cers1, cers2a, cers3b, cers5, cers6))
17. Ceramide => CerP(d18:1/16:0) (catalysed by cerk)
18. Ceramide => Galactosylceramide (catalysed by ugt8)
19. Glucosylceramide => Lactosylceramide (catalysed by b4galt1l)
20. Lactosylceramide => Lc3Cer (catalysed by b3gnt5a)
21. Lactosylceramide => Isogloboside iGb3Cer (catalysed by A3GALT2)
22. Lactosylceramide => GA2 (catalysed by b4galnt1b)
23. Lactosylceramide => Globoside Gb3Cer (catalysed by A4GALT)
24. Sphingosine => Ceramide (catalysed by asah1a)
25. Sphingosine => Sphingosine-1-phosphate (catalysed by S1P)
26. Sphingosine-1-phosphate => Sphingosine (catalysed by SPHK1)
27. Sphingosine-1-phosphate cleaves Phosphoethanolamine (catalysed by S1P lyase; this step cleaves Hexadecenal)
28. Galactosylceramide cleaves Sulphatide (this step cleaves Ganglioside GM4)

Also drawn, without a connecting line: cers1; cers2a; cers3b; cers5; cers4b; cers6; SGMS1 (sgms1a); sgms2b

Members (20): cers4b, ugt8, ugcg, b3gnt5a, kdsr, sptlc1, dgat1a, b4galnt1b, cerk, asah1a, cers1, sgms2b, cers2a, sphk1, sgms1a, cers3b, desma, b4galt1l, cers5, cers6

Compounds: Alanine, Ceramide, Sphingosine-1-phosphate, 3-Ketosphinganine, Hexadecenal, Serine, Lc3Cer, 1-O-acyl-ceramide, Phosphoethanolamine, GA2, CerP(d18:1/16:0), Ganglioside GM4, Sulphatide, Sphinganine, Sphingosine, Dihydroceramide, Galactosylceramide, Lactosylceramide, Globoside Gb3Cer, S1P, Sphingomyelin, Palmitoyl-CoA, Glucosylceramide, Isogloboside iGb3Cer, 1-Deoxyceramide, 1-Deoxy-3-ketosphinganine, 1-deoxysphinganine, 1-Deoxysphingosine, 1-Deoxydihydroceramide

This is the pathway: Synthesis of ceramides and 1-deoxyceramides
Organism: Danio rerio. WikiPathways WP5194.
This pathway was inferred from Homo sapiens pathway WP5194.gpml (WP5194_r134708) with a 90.0% conversion rate.
Classified as: ceramide signaling pathway; lacto-series glycosphingolipid metabolic pathway; animal cell; sphingolipid biosynthetic pathway

Synthesis of ceramides and 1-deoxyceramides from serine and alanine, respectively, including the synthesis of complex glycosphingolipids in humans. Multiple complex sphingolipid synthesis reactions were added to improve pathway versatility. 1-Deoxyceramide synthesis shows many similarities with ceramide synthesis but has much less documentation, hence this comprehensive figure.

Linked pathways: Sphingolipid metabolism overview; Sphingolipid pathway; Serine metabolism
Notes on components:
- dgat1a: Uncertain, source material did not specify what protein isoform is responsible for this reaction.
Literature for components:
- ugt8: PMID 29602400
- GA2: PMID 29602400
- CerP(d18:1/16:0): PMID 29602400
- kdsr: PMID 33630410
- sptlc1: PMID 33630410
- dgat1a: PMID 29602400
- cerk: PMID 29602400
- asah1a: PMID 33630410
- S1P: PMID 33630410
- desma: PMID 33630410
- 1-Deoxyceramide: PMID 33630410
- 1-Deoxy-3-ketosphinganine: PMID 33630410
- 1-Deoxysphingosine: PMID 33630410
- 1-Deoxydihydroceramide: PMID 33630410
- b4galt1l: PMID 33673027
References:
- Shayman JA . PMID 29602400
- Sen P et al. (2021) 1-Deoxyceramides - Key players in lipotoxicity and progression to type 2 diabetes? Acta Physiol (Oxf). PMID 33630410
- Chatterjee S et al. (2021) Convergence: Lactosylceramide-Centric Signaling Pathways Induce Inflammation, Oxidative Stress, and Other Phenotypic Outcomes. Int J Mol Sci. PMID 33673027